LPS core biosynthesis in Hymenobacter actinosclerus

Class: Bacterial outer membrane biogenesis. Proteins placed by automatic annotation (unreviewed entries).

Member: lipid IVA 3-deoxy-D-manno-octulosonic acid transferase (EC 2.4.99.12). Genes: SAMN04487998_1359 (A0A1I0DDU8)
  lipid IVA (E. coli) + CMP-3-deoxy-beta-D-manno-octulosonate = alpha-Kdo-(2->6)-lipid IVA (E. coli) + CMP + H(+) [RHEA:28066]
